MapMan bin: Cell cycle organisation > organellar DNA replication > RNA primer removal > plastidial RNA exonuclease
Species: Schrenkiella parvula
Database: MapMan bin assignment (PLAZA 5.0)
Identifier: 13.5.6.1
Parent bin: Cell cycle organisation > organellar DNA replication > RNA primer removal

Genes assigned to this bin (1):
- Sp1g29600
